Protein glycosylation in Mycobacterium nebraskense

Class: Protein modification. Proteins placed by automatic annotation (unreviewed entries).

Other members. Genes: AWC17_16055 (A0A0F5N4K7)
